One subsystem of EMBL GEMs Azorhizobium caulinodans ORS 571, a genome-scale metabolic model of Azorhizobium caulinodans ORS 571: 4 reactions and 4 genes.
The model file names no subsystems; reactions are grouped by the subsystem or pathway that their identifiers have in BiGG, VMH, KEGG or MetaCyc, so a group may be only a fragment of its pathway.

1. Acyl Carrier Protein Synthase, EC 3.6.1.-
   Coenzyme A + H2O -> 2 H+ + Pantetheine 4'-phosphate + Adenosine 3',5'-bisphosphate  (cytosol)
   Genes: WP_043879555.1

2. Phosphopantothenate-cysteine ligase, EC 6.3.2.5
   D-4'-Phosphopantothenate + CTP + L-Cysteine -> N-((R)-4-Phosphopantothenoyl)-L-cysteine + CDP + H+ + Phosphate  (cytosol)
   Genes: WP_012172433.1

3. Oxygen Independent coproporphyrinogen-III oxidase
   2 S-Adenosyl-L-methionine + Coproporphyrinogen III + 2 Nicotinamide adenine dinucleotide phosphate - reduced + 2 Ferredoxin (oxidized form 4:2) -> 2 CO2 + 2 5'-Deoxyadenosine + 2 H+ + 2 L-Methionine + 2 Nicotinamide adenine dinucleotide phosphate + Protoporphyrinogen IX + 2 Ferredoxin (reduced form 4:2)  (cytosol)
   Genes: WP_012172811.1

4. 2C-methyl-D-erythritol 2,4 cyclodiphosphate dehydratase
   2-C-methyl-D-erythritol 2,4-cyclodiphosphate + H+ + Ferredoxin (reduced form 4:2) -> 1-hydroxy-2-methyl-2-(E)-butenyl 4-diphosphate + H2O + Ferredoxin (oxidized form 4:2)  (cytosol)
   Genes: WP_012173100.1

Subsystem: Vitamins and Cofactor Biosynthesis